MapMan bin: Lipid metabolism > lipid degradation > triacylglycerol lipase activities > diacyl-/triacylglycerol lipase activities > OBL-type lipase
Species: Arabidopsis thaliana
Database: MapMan bin assignment (Mercator4 X4, Ensembl Plants 39)
Identifier: 5.7.1.2.3
Parent bin: Lipid metabolism > lipid degradation > triacylglycerol lipase activities > diacyl-/triacylglycerol lipase activities

Genes assigned to this bin (5):
AT1G56630, AT3G14360, AT5G67050, AT5G42930, TLL1
